Klebsiella ornithinolytica RSM7096
==================================

Carbohydrate-active enzymes of this genome, by CAZy family (locus or protein name [GenBank protein]).
Taxonomy ID: 54291
Lineage: cellular organisms; Bacteria; Pseudomonadati; Pseudomonadota; Gammaproteobacteria; Enterobacterales; Enterobacteriaceae; Klebsiella
Glycoside Hydrolases (GH) in 72 proteins; GlycosylTransferases (GT) in 47 proteins; Polysaccharide Lyases (PL) in 3 proteins; Carbohydrate Esterases (CE) in 5 proteins; Carbohydrate-Binding Modules (CBM) in 11 proteins

GH1
  Q8726_19545 [WLP20576.1]
  Q8726_17895 [WLP20277.1]
  Q8726_25500 [WLP21668.1]
  Q8726_04915 [WLP22775.1]
  Q8726_03790 [WLP22576.1]
  Q8726_02455 (AscB) [WLP22327.1]
  Q8726_06470 [WLP23046.1]
GH2
  Q8726_06190 (LacZ) [WLP23005.1]
  Q8726_24715 [WLP21528.1]
GH3
  Q8726_02415 (BglX) [WLP22320.1]
  Q8726_20930 (NagZ) [WLP20827.1]
GH4
  Q8726_13495 [WLP19463.1]
  Q8726_15270 [WLP19793.1]
  Q8726_21600 [WLP20957.1]
  Q8726_11240 [WLP23925.1]
  Q8726_11605 [WLP23987.1]
GH5
  Q8726_24325 [WLP21458.1]
GH8
  Q8726_10565 [WLP23804.1]
  Q8726_10350 [WLP23764.1]
  Q8726_10515 (BcsZ) [WLP23795.1]
GH13
  Q8726_15280 (TreC) [WLP19795.1]
  Q8726_01220 (AmyA) [WLP22112.1]
  Q8726_10790 [WLP23842.1]
GH18
  Q8726_21430 [WLP20923.1]
GH20
  Q8726_15300 [WLP19799.1]
GH23
  Q8726_16205 (SltY) [WLP19967.1]
  Q8726_24910 [WLP21562.1]
  Q8726_00560 (EmtA) [WLP21990.1]
  Q8726_13210 [WLP24283.1]
  Q8726_06825 (MltC) [WLP24375.1]
  Q8726_04210 (MltF) [WLP24344.1]
GH23+CBM50+CBM50
  Q8726_17335 (MltD) [WLP20176.1]
GH24
  Q8726_23890 [WLP21385.1]
  Q8726_01460 [WLP22154.1]
GH27
  Q8726_24755 [WLP21535.1]
GH31
  Q8726_19575 [WLP20582.1]
GH32
  Q8726_17910 [WLP20279.1]
  Q8726_05905 [WLP22951.1]
GH36
  Q8726_12120 [WLP24086.1]
  Q8726_08065 [WLP23336.1]
GH37
  Q8726_00515 [WLP21981.1]
  Q8726_10455 [WLP23783.1]
GH39
  Q8726_02040 [WLP22253.1]
GH42
  Q8726_15105 [WLP19762.1]
  Q8726_14315 [WLP19616.1]
GH43
  Q8726_16805 [WLP20080.1]
GH43+CBM91
  Q8726_15470 [WLP19832.1]
GH53
  Q8726_14310 [WLP19615.1]
GH77
  Q8726_08975 (MalQ) [WLP23508.1]
GH78
  Q8726_22255 [WLP21079.1]
GH88
  Q8726_07620 [WLP23257.1]
GH102
  Q8726_05690 (MltA) [WLP22914.1]
GH103
  Q8726_04835 (MltB) [WLP22759.1]
GH104
  Q8726_07485 [WLP23233.1]
GH105
  Q8726_01055 [WLP22084.1]
GH127
  Q8726_10880 [WLP23858.1]
GH154
  Q8726_07630 [WLP23259.1]
GH186
  Q8726_23275 [WLP21267.1]
  Q8726_20720 (MdoG) [WLP20787.1]
GHnc
  Q8726_23760 [WLP21359.1]
  Q8726_09795 [WLP23658.1]
  Q8726_27755 [WLP24758.1]
  Q8726_10785 [WLP23841.1]
  Q8726_26775 [WLP24645.1]
  Q8726_20880 (YceG) [WLP20818.1]
GT2
  Q8726_17550 [WLP20213.1]
  Q8726_02050 [WLP22255.1]
  Q8726_01975 [WLP22240.1]
  Q8726_02060 [WLP22257.1]
  Q8726_20725 (MdoH) [WLP20788.1]
  Q8726_01965 [WLP22238.1]
  Q8726_09375 (ArnC) [WLP23582.1]
  Q8726_10995 [WLP23880.1]
  Q8726_11060 [WLP23893.1]
  Q8726_09300 [WLP23568.1]
  Q8726_10585 (BcsA) [WLP23807.1]
  Q8726_10525 (BcsA) [WLP23797.1]
  Q8726_10370 (BcsA) [WLP23767.1]
  Q8726_11070 [WLP23895.1]
GT4
  Q8726_02065 [WLP22258.1]
  Q8726_01970 [WLP22239.1]
  Q8726_11050 [WLP23891.1]
  Q8726_11055 [WLP23892.1]
GT5
  Q8726_09015 (GlgA) [WLP23516.1]
  Q8726_09720 (GlgA) [WLP23643.1]
GT9
  Q8726_11015 (RfaF) [WLP23884.1]
  Q8726_11045 (RfaQ) [WLP23890.1]
  Q8726_11020 (RfaC) [WLP23885.1]
  Q8726_24025 [WLP24540.1]
  Q8726_11035 [WLP23888.1]
GT19
  Q8726_17205 (LpxB) [WLP20154.1]
GT20
  Q8726_01070 (OtsA) [WLP22087.1]
GT26
  Q8726_12520 (WecG) [WLP24160.1]
GT28
  Q8726_16705 (MurG) [WLP20061.1]
GT30
  Q8726_11065 (WaaA) [WLP23894.1]
GT35
  Q8726_08980 (MalP) [WLP23509.1]
  Q8726_09010 (GlgP) [WLP23515.1]
  Q8726_09715 (GlgP) [WLP23642.1]
GT51
  Q8726_17050 (MrcB) [WLP20125.1]
  Q8726_04030 (PbpC) [WLP22621.1]
  Q8726_08880 (MrcA) [WLP23489.1]
  Q8726_08385 (MtgA) [WLP23396.1]
GT56
  Q8726_12510 [WLP24158.1]
GT73
  Q8726_11025 [WLP23886.1]
GT83
  Q8726_09360 (ArnT) [WLP23579.1]
GT84+GH189+GH94
  Q8726_23195 [WLP21253.1]
GT111+GT8
  Q8726_01985 [WLP22242.1]
GT119
  Q8726_18705 (MrdB) [WLP20428.1]
  Q8726_16700 (FtsW) [WLP20060.1]
GT120
  Q8726_12515 (WzyE) [WLP24159.1]
GT121
  Q8726_11030 [WLP23887.1]
PL9
  Q8726_11795 [WLP24024.1]
PL22
  Q8726_05930 [WLP22956.1]
  Q8726_05895 [WLP22949.1]
CE4
  Q8726_20365 (PuuE) [WLP20724.1]
CE8
  Q8726_19265 [WLP20520.1]
CE9
  Q8726_18855 (NagA) [WLP20450.1]
  Q8726_08050 (NagA) [WLP23333.1]
CE11
  Q8726_16735 (LpxC) [WLP20067.1]
CBM34+GH13
  Q8726_13875 (MalZ) [WLP19532.1]
CBM41+CBM48+GH13
  Q8726_17035 (PulA) [WLP20122.1]
CBM48+GH13
  Q8726_09030 (GlgB) [WLP23519.1]
  Q8726_09025 (GlgX) [WLP23518.1]
  Q8726_09730 (GlgB) [WLP23645.1]
CBM50
  Q8726_05370 (NlpD) [WLP22855.1]
  Q8726_00965 (MepM) [WLP22066.1]
  Q8726_06400 (ActS) [WLP23034.1]